# Folate transport and metabolism - Plautia stali symbiont
KEGG pathway psts04981
Organism: Plautia stali symbiont (Prokaryotes > Bacteria > Enterobacteria > unclassified Enterobacteriaceae)
Genes are placed on KEGG's reference pathway by orthology. The organism may not use every step.
Only part of this genome's gene assignments is listed here.
Class: Organismal Systems > Digestive system

Genes:
  E05_44370: dihydrofolate reductase [K00287; EC 1.5.1.3]
  E05_33120: homocysteine S-methyltransferase [K00547; EC 2.1.1.10]
  E05_25100: 5-methyltetrahydrofolate--homocysteine methyltransferase [K00548; EC 2.1.1.13]
  E05_46590: thymidylate synthase [K00560; EC 2.1.1.45]
  E05_26990: glycine hydroxymethyltransferase [K00600; EC 2.1.2.1]
  E05_38930: 5-formyltetrahydrofolate cyclo-ligase [K01934; EC 6.3.3.2]
